AGORA2 Prevotella buccae D17: Bile acid metabolism
Organism: Prevotella buccae D17
3 reactions and 1 gene.
Reactions are grouped by the subsystem they have in other AGORA2 strains.

1. 7alpha,12alpha-dihydroxy-3-oxochol-4-enoate hydro-lyase
   7alpha,12alpha-Dihydroxy-3-oxochol-4-enoate <=> H2O + 12alpha-Hydroxy-3-oxochola-4,6-dienoate  (cytoplasm)
   Genes: WP_004343585.1

2. Glycodeoxycholate hydrolysis by bile salt hydrolase (EC 3.5.1.24), periplasmatic
   Glycodeoxycholic Acid + H2O => deoxycholic acid + Glycine + H+  (periplasm)

3. Taurodeoxycholate hydrolysis by bile salt hydrolase (EC 3.5.1.24), periplasmatic
   H2O + Taurodeoxycholic acid => deoxycholic acid + Taurine  (periplasm)